Selenocysteinyl-tRNA(Sec) biosynthesis in Acetitomaculum ruminis DSM 5522

Class: Aminoacyl-tRNA biosynthesis. Proteins placed by automatic annotation (unreviewed entries).

Sub-pathway: L-seryl-tRNA(Sec) from L-serine and tRNA(Sec)
Step 1 of 1: serine--tRNA ligase (EC 6.1.1.11). Genes: serS (SAMN05216249_11410, A0A1I0ZAQ7)
  tRNA(Ser) + L-serine + ATP = L-seryl-tRNA(Ser) + AMP + diphosphate + H(+) [RHEA:12292]
  tRNA(Sec) + L-serine + ATP = L-seryl-tRNA(Sec) + AMP + diphosphate + H(+) [RHEA:42580]
